Erythritol degradation in Aureimonas pseudogalii

Class: Carbohydrate metabolism. Proteins placed by automatic annotation (unreviewed entries).

Member: L-erythrulose-1-phosphate isomerase (EC 5.3.1.33). Genes: GGR04_001792 (A0A7W6H4S0), tpiA (GGR04_002526, A0A7W6H509)
  L-erythrulose 1-phosphate = D-erythrulose 4-phosphate [RHEA:49588]
